Metabolic network rhea_CHICK of Gallus gallus (Chicken): one group of reactions.

- H(+) (translocated) [generic compartment 1] <=> H(+) (translocated) [generic compartment 2]. Genes: TMEM175 or TMEM173
- Na(+) [generic compartment 1] + L-glutamine [generic compartment 1] <=> Na(+) [generic compartment 2] + L-glutamine [generic compartment 2]. Genes: RCJMB04_2k20
- Na(+) [generic compartment 1] + glycine [generic compartment 1] <=> Na(+) [generic compartment 2] + glycine [generic compartment 2]. Genes: RCJMB04_2k20
- hydrogencarbonate [generic compartment 1] + chloride [generic compartment 2] <=> hydrogencarbonate [generic compartment 2] + chloride [generic compartment 1]. Genes: SLC4A1
- L-histidine [generic compartment 1] + Na(+) [generic compartment 1] <=> L-histidine [generic compartment 2] + Na(+) [generic compartment 2]. Genes: RCJMB04_2k20
- H(+) (translocated) [generic compartment 1] + K(+) [generic compartment 2] <=> H(+) (translocated) [generic compartment 2] + K(+) [generic compartment 1]. Genes: LETM1
- K(+) [generic compartment 1] <=> K(+) [generic compartment 2]. Genes: CHRNA1 or CHRNB1 or CHRND or CHRNG or KCNA10 or KCNJ12 or KCNMA1 or ERG or KCNJ2 or KCNJ3 or KCNT1 or TMEM175 or TMEM38A
- H(+) (translocated) [generic compartment 1] + (S)-lactate [generic compartment 1] <=> H(+) (translocated) [generic compartment 2] + (S)-lactate [generic compartment 2]. Genes: SLC16A8 or SLC16A3
- Na(+) [generic compartment 1] + L-methionine [generic compartment 1] <=> Na(+) [generic compartment 2] + L-methionine [generic compartment 2]. Genes: RCJMB04_2k20
- Mg(2+) [generic compartment 1] <=> Mg(2+) [generic compartment 2]. Genes: SLC41A2
- H(+) (translocated) [generic compartment 1] + Mn(2+) [generic compartment 2] <=> H(+) (translocated) [generic compartment 2] + Mn(2+) [generic compartment 1]. Genes: SLC11A1
- Mn(2+) [generic compartment 1] <=> Mn(2+) [generic compartment 2]. Genes: SLC41A2
- glutaconyl-CoA decarboxylase: Na(+) [generic compartment 1] <=> Na(+) [generic compartment 2]. Genes: CHRNA1 or CHRNB1 or CHRND or CHRNG or SCNN1A
- Ca(2+) [generic compartment 1] + 4 Na(+) [generic compartment 2] + K(+) [generic compartment 1] <=> Ca(2+) [generic compartment 2] + 4 Na(+) [generic compartment 1] + K(+) [generic compartment 2]. Genes: SLC24A1 or SLC24A2
- Ni(2+) [generic compartment 1] <=> Ni(2+) [generic compartment 2]. Genes: SLC41A2
- L-ornithine [generic compartment 1] <=> L-ornithine [generic compartment 2]. Genes: ATRC2
- heme b [generic compartment 1] <=> heme b [generic compartment 2]. Genes: SLC48A1
- Na(+) [generic compartment 1] + L-phenylalanine [generic compartment 1] <=> Na(+) [generic compartment 2] + L-phenylalanine [generic compartment 2]. Genes: RCJMB04_2k20
- L-proline [generic compartment 1] + Na(+) [generic compartment 1] <=> L-proline [generic compartment 2] + Na(+) [generic compartment 2]. Genes: RCJMB04_2k20
- H(+) (translocated) [generic compartment 1] + pyruvate [generic compartment 1] <=> H(+) (translocated) [generic compartment 2] + pyruvate [generic compartment 2]. Genes: SLC16A3
- Na(+) [generic compartment 1] + L-serine [generic compartment 1] <=> Na(+) [generic compartment 2] + L-serine [generic compartment 2]. Genes: RCJMB04_2k20
- L-threonine [generic compartment 1] + Na(+) [generic compartment 1] <=> L-threonine [generic compartment 2] + Na(+) [generic compartment 2]. Genes: RCJMB04_2k20
- H(+) (translocated) [generic compartment 1] + Zn(2+) [generic compartment 2] <=> H(+) (translocated) [generic compartment 2] + Zn(2+) [generic compartment 1]. Genes: SLC11A1
- Zn(2+) [generic compartment 1] <=> Zn(2+) [generic compartment 2]. Genes: SLC39A9 or SLC39A13 or SLC30A7
- fluoride [generic compartment 1] <=> fluoride [generic compartment 2]. Genes: GPHRB
- iodide [generic compartment 1] <=> iodide [generic compartment 2]. Genes: GPHRB
- D-fructose [generic compartment 1] <=> D-fructose [generic compartment 2]. Genes: SLC2A2
- quinol--cytochrome-c reductase: 2 Fe(II)-[cytochrome c] [generic compartment 1] + a quinone [generic compartment 2] <=> 2 Fe(III)-[cytochrome c] [generic compartment 1] + a quinol [generic compartment 2]. Genes: UQCRFS1
- a 1,2-diacyl-sn-glycero-3-phosphate [generic compartment 1] <=> a 1,2-diacyl-sn-glycero-3-phosphate [generic compartment 2]. Genes: PRELID1
- a 1,2-diacyl-sn-glycero-3-phosphocholine [generic compartment 1] <=> a 1,2-diacyl-sn-glycero-3-phosphocholine [generic compartment 2]. Genes: CLPTM1L or TMEM41B
- a 1,2-diacyl-sn-glycero-3-phospho-L-serine [generic compartment 1] <=> a 1,2-diacyl-sn-glycero-3-phospho-L-serine [generic compartment 2]. Genes: TMEM41B
- a 1,2-diacyl-sn-glycero-3-phospho-(1D-myo-inositol) [generic compartment 1] <=> a 1,2-diacyl-sn-glycero-3-phospho-(1D-myo-inositol) [generic compartment 2]. Genes: CLPTM1L
- a 1,2-diacyl-sn-glycero-3-phosphoethanolamine [generic compartment 1] <=> a 1,2-diacyl-sn-glycero-3-phosphoethanolamine [generic compartment 2]. Genes: CLPTM1L or TMEM41B
- cholesteryl (9Z-octadecenoate) [generic compartment 1] <=> cholesteryl (9Z-octadecenoate) [generic compartment 2]. Genes: CETP
- 1,2,3-tri-(9Z-octadecenoyl)-glycerol [generic compartment 1] <=> 1,2,3-tri-(9Z-octadecenoyl)-glycerol [generic compartment 2]. Genes: CETP
- cholesteryl (9Z,12Z)-octadecadienoate [generic compartment 1] <=> cholesteryl (9Z,12Z)-octadecadienoate [generic compartment 2]. Genes: CETP
- Na(+) [generic compartment 1] + 1-(4Z,7Z,10Z,13Z,16Z,19Z-docosahexaenoyl)-sn-glycero-3-phosphocholine [generic compartment 1] <=> Na(+) [generic compartment 2] + 1-(4Z,7Z,10Z,13Z,16Z,19Z-docosahexaenoyl)-sn-glycero-3-phosphocholine [generic compartment 2]. Genes: MFSD2A
- a 1-acyl-sn-glycero-3-phosphoethanolamine [generic compartment 1] + Na(+) [generic compartment 1] <=> a 1-acyl-sn-glycero-3-phosphoethanolamine [generic compartment 2] + Na(+) [generic compartment 2]. Genes: MFSD2A
- a 1-acyl-sn-glycero-3-phosphocholine [generic compartment 1] + Na(+) [generic compartment 1] <=> a 1-acyl-sn-glycero-3-phosphocholine [generic compartment 2] + Na(+) [generic compartment 2]. Genes: MFSD2A
- D-galactose [generic compartment 1] <=> D-galactose [generic compartment 2]. Genes: SLC2A2 or SLC2A14
- L-dehydroascorbate [generic compartment 1] <=> L-dehydroascorbate [generic compartment 2]. Genes: SLC2A2
- 1-(9Z-octadecenoyl)-sn-glycero-3-phosphocholine [generic compartment 1] + Na(+) [generic compartment 1] <=> 1-(9Z-octadecenoyl)-sn-glycero-3-phosphocholine [generic compartment 2] + Na(+) [generic compartment 2]. Genes: MFSD2A
- 1-hexadecanoyl-sn-glycero-3-phosphocholine [generic compartment 1] + Na(+) [generic compartment 1] <=> 1-hexadecanoyl-sn-glycero-3-phosphocholine [generic compartment 2] + Na(+) [generic compartment 2]. Genes: MFSD2A
- L-lysine [generic compartment 1] <=> L-lysine [generic compartment 2]. Genes: ATRC2
- L-leucine [generic compartment 1] + Na(+) [generic compartment 1] <=> L-leucine [generic compartment 2] + Na(+) [generic compartment 2]. Genes: RCJMB04_2k20
- D-glucose [generic compartment 1] <=> D-glucose [generic compartment 2]. Genes: SLC2A1 or SLC2A2 or SLC2A14
- H(+) (translocated) [generic compartment 1] + methotrexate [generic compartment 1] <=> H(+) (translocated) [generic compartment 2] + methotrexate [generic compartment 2]. Genes: SLC46A1
- H(+) (translocated) [generic compartment 1] + (6S)-5-methyl-5,6,7,8-tetrahydrofolate [generic compartment 1] <=> H(+) (translocated) [generic compartment 2] + (6S)-5-methyl-5,6,7,8-tetrahydrofolate [generic compartment 2]. Genes: SLC46A1
- H(+) (translocated) [generic compartment 1] + pemetrexed [generic compartment 1] <=> H(+) (translocated) [generic compartment 2] + pemetrexed [generic compartment 2]. Genes: SLC46A1
- L-homoarginine [generic compartment 1] <=> L-homoarginine [generic compartment 2]. Genes: ATRC2
- a 6-(alpha-D-glucosaminyl)-1-(1,2-diacyl-sn-glycero-3-phospho)-1D-myo-inositol [generic compartment 1] <=> a 6-(alpha-D-glucosaminyl)-1-(1,2-diacyl-sn-glycero-3-phospho)-1D-myo-inositol [generic compartment 2]. Genes: CLPTM1L
- 6-(alpha-D-glucosaminyl)-(1-octadecanoyl,2-(9Z)-octadecenoyl-sn-glycero-3-phospho)-1D-myo-inositol [generic compartment 1] <=> 6-(alpha-D-glucosaminyl)-(1-octadecanoyl,2-(9Z)-octadecenoyl-sn-glycero-3-phospho)-1D-myo-inositol [generic compartment 2]. Genes: CLPTM1L
- 2 H(+) (translocated) [generic compartment 1] + Ca(2+) [generic compartment 2] <=> 2 H(+) (translocated) [generic compartment 2] + Ca(2+) [generic compartment 1]. Genes: LETM1
- oxalate [generic compartment 1] + chloride [generic compartment 2] <=> oxalate [generic compartment 2] + chloride [generic compartment 1]. Genes: SLC26A5
- 2 H(+) (translocated) [generic compartment 1] + Zn(2+) [generic compartment 2] <=> 2 H(+) (translocated) [generic compartment 2] + Zn(2+) [generic compartment 1]. Genes: SLC30A5
- sulfate [generic compartment 1] + chloride [generic compartment 2] <=> sulfate [generic compartment 2] + chloride [generic compartment 1]. Genes: SLC26A5
- bromide [generic compartment 1] <=> bromide [generic compartment 2]. Genes: GPHRB
- L-alpha-aminoacyl-L-arginine [generic compartment 1] <=> L-alpha-aminoacyl-L-arginine [generic compartment 2]. Genes: MFSD1
- L-arginyl-L-alpha-amino acid [generic compartment 1] <=> L-arginyl-L-alpha-amino acid [generic compartment 2]. Genes: MFSD1
- L-alpha-aminoacyl-L-histidine [generic compartment 1] <=> L-alpha-aminoacyl-L-histidine [generic compartment 2]. Genes: MFSD1
- L-histidyl-L-alpha-amino acid [generic compartment 1] <=> L-histidyl-L-alpha-amino acid [generic compartment 2]. Genes: MFSD1
- L-alpha-aminoacyl-L-lysine [generic compartment 1] <=> L-alpha-aminoacyl-L-lysine [generic compartment 2]. Genes: MFSD1
- L-lysyl-L-alpha-amino acid [generic compartment 1] <=> L-lysyl-L-alpha-amino acid [generic compartment 2]. Genes: MFSD1
- L-arginyl-glycine [generic compartment 1] <=> L-arginyl-glycine [generic compartment 2]. Genes: MFSD1
- L-histidyl-glycine [generic compartment 1] <=> L-histidyl-glycine [generic compartment 2]. Genes: MFSD1
- L-lysyl-L-alanine [generic compartment 1] <=> L-lysyl-L-alanine [generic compartment 2]. Genes: MFSD1
- L-lysyl-L-lysine [generic compartment 1] <=> L-lysyl-L-lysine [generic compartment 2]. Genes: MFSD1
- L-lysyl-glycine [generic compartment 1] <=> L-lysyl-glycine [generic compartment 2]. Genes: MFSD1
- L-aspartyl-L-lysine [generic compartment 1] <=> L-aspartyl-L-lysine [generic compartment 2]. Genes: MFSD1
- L-alanyl-L-lysine [generic compartment 1] <=> L-alanyl-L-lysine [generic compartment 2]. Genes: MFSD1
- 7-dehydrocholesterol [generic compartment 1] <=> 7-dehydrocholesterol [generic compartment 2]. Genes: SCP2
- L-alanine [generic compartment 1] + Na(+) [generic compartment 1] <=> L-alanine [generic compartment 2] + Na(+) [generic compartment 2]. Genes: RCJMB04_2k20
- L-arginine [generic compartment 1] <=> L-arginine [generic compartment 2]. Genes: ATRC2
- L-asparagine [generic compartment 1] + Na(+) [generic compartment 1] <=> L-asparagine [generic compartment 2] + Na(+) [generic compartment 2]. Genes: RCJMB04_2k20
- Ca(2+) [generic compartment 1] <=> Ca(2+) [generic compartment 2]. Genes: CACNA1A or CACNA1B or CACNA1C or CACNA1D or CACNA1S or TRPV4
- Ca(2+) [generic compartment 1] + 3 Na(+) [generic compartment 2] <=> Ca(2+) [generic compartment 2] + 3 Na(+) [generic compartment 1]. Genes: NCKX6
- cholesterol [generic compartment 1] <=> cholesterol [generic compartment 2]. Genes: TMEM41B or STAR
- chloride [generic compartment 1] <=> chloride [generic compartment 2]. Genes: GABRA1 or GABRA6 or GABRB3 or GABRG2 or GPHRB
- Co(2+) [generic compartment 1] <=> Co(2+) [generic compartment 2]. Genes: SLC41A2
- creatine [generic compartment 1] <=> creatine [generic compartment 2]. Genes: SLC16A9
- (R)-carnitine [generic compartment 1] <=> (R)-carnitine [generic compartment 2]. Genes: SLC16A9
- H2O [generic compartment 1] <=> H2O [generic compartment 2]. Genes: MIP
- Fe(2+) [generic compartment 1] <=> Fe(2+) [generic compartment 2]. Genes: SLC41A2
- H(+) (translocated) [generic compartment 1] + Fe(2+) [generic compartment 2] <=> H(+) (translocated) [generic compartment 2] + Fe(2+) [generic compartment 1]. Genes: SLC11A1
- H(+) (translocated) [generic compartment 1] + folate [generic compartment 1] <=> H(+) (translocated) [generic compartment 2] + folate [generic compartment 2]. Genes: SLC46A1

Group: transport reactions
